# Photosynthesis > calvin cycle > ribulose-1,5-bisphosphat carboxylase/oxygenase (RuBisCo) activity > RuBisCo assembly > assembly factor (RAF1)

Organism: Sequoiadendron giganteum
Source: MapMan bin assignment (PLAZA 5.0)

Genes assigned to this bin (1):
- SEGI_10874

Identifier: 1.2.1.2.5
Parent bin: Photosynthesis > calvin cycle > ribulose-1,5-bisphosphat carboxylase/oxygenase (RuBisCo) activity > RuBisCo assembly
